Sec pathway in Archaeoglobus fulgidus DSM 4304

Genome GCF_000008665.1 (Euryarchaeota); 4 of 9 orthologous groups present.

- SecY, Preprotein translocase subunit SecY (COG0201): AF_RS09555 (WP_231487705.1, 490 aa)
- Srp, Signal recognition particle GTPase Srp/Ffh (COG0541): AF_RS03170 (WP_010878126.1, 433 aa)
- FtsY, Signal recognition particle GTPase FtsY (COG0552): AF_RS10375 (WP_010879554.1, 340 aa)
- Oxa1, Archaeal membrane insertase Oxa1/YidC (COG1422): AF_RS09550 (WP_010879394.1, 221 aa)
Not found in this genome: SecA (COG0653), SecB (COG1952), SecE (COG0690), SecG (COG1314), YidC (COG0706)
